Glycerophospholipid metabolism in Victivallis lenta

Class: Membrane lipid metabolism. Proteins placed by automatic annotation (unreviewed entries).

Member: glycerol-3-phosphate dehydrogenase [NAD(P)(+)] (EC 1.1.1.94); glycerol-3-phosphate dehydrogenase (NAD(+)) (EC 1.1.1.8). Genes: gpsA (FYJ85_00220, A0A844FXJ9)
  sn-glycerol 3-phosphate + NAD(+) = dihydroxyacetone phosphate + NADH + H(+) [RHEA:11092]
  sn-glycerol 3-phosphate + NADP(+) = dihydroxyacetone phosphate + NADPH + H(+) [RHEA:11096]
